D-alanine biosynthesis in Litoreibacter albidus

Class: Amino-acid biosynthesis. Proteins placed by automatic annotation (unreviewed entries).

Sub-pathway: D-alanine from L-alanine
Step 1 of 1: alanine racemase (EC 5.1.1.1). Genes: SAMN04488001_2099 (A0A1H2XUH5)
  L-alanine = D-alanine [RHEA:20249]
